MapMan bin: RNA biosynthesis > RNA polymerase II-dependent transcription > transcription initiation > SNAP snRNA transcription factor complex > component SNAPC1
Species: Oryza sativa Japonica Group
Database: MapMan bin assignment (MapMan store resource 541)
Identifier: 15.3.3.7.1
Parent bin: RNA biosynthesis > RNA polymerase II-dependent transcription > transcription initiation > SNAP snRNA transcription factor complex

Genes assigned to this bin (1):
- LOC4348989 (uncharacterized LOC4348989)
